beta-Lactam resistance - Gimesia panareensis
KEGG pathway gpn01501
Organism: Gimesia panareensis (Prokaryotes > Bacteria > Planctomycetota > Gimesia)
Genes are placed on KEGG's reference pathway by orthology. The organism may not use every step.
Class: Human Diseases > Drug resistance: antimicrobial

Interactions and regulation (reference wiring, genes placed by orthology):
* beta-Lactam antibiotics inhibits pbpB, ftsI and the complex of acrF group (acrF, mdtC_2, bepE_1, bepE_2, bepE_3) + mdtE_1 group (mdtE_1, mdtA_1, mdtA_2, cusB_2, mdtE_2) + oprM/Pan110_39820 [tolC].
* beta-Lactam antibiotics activates blaR1_5.
* blaR1_5 inhibits mecI_1 group (mecI_1, blaI_1, blaI_3, copY, blaI_4, mecI_2, blaI_5, blaI_6, mecI_3, blaI_7, blaI_8, blaI_9, blaI_10, blaI_11, Pan110_36390 [blaI], Pan110_36710 [blaI]).

Genes:
* mecI_1 (Pan110_00590): BlaI family transcriptional regulator, penicillinase repressor [K02171]
* blaI_1 (Pan110_02470): BlaI family transcriptional regulator, penicillinase repressor [K02171]
* blaI_3 (Pan110_15820): BlaI family transcriptional regulator, penicillinase repressor [K02171]
* copY (Pan110_18660): BlaI family transcriptional regulator, penicillinase repressor [K02171]
* blaI_4 (Pan110_19250): BlaI family transcriptional regulator, penicillinase repressor [K02171]
* mecI_2 (Pan110_29900): BlaI family transcriptional regulator, penicillinase repressor [K02171]
* blaI_5 (Pan110_30940): BlaI family transcriptional regulator, penicillinase repressor [K02171]
* blaI_6 (Pan110_36370): BlaI family transcriptional regulator, penicillinase repressor [K02171]
* Pan110_36390: BlaI family transcriptional regulator, penicillinase repressor [K02171]
* Pan110_36710: BlaI family transcriptional regulator, penicillinase repressor [K02171]
* mecI_3 (Pan110_42360): BlaI family transcriptional regulator, penicillinase repressor [K02171]
* blaI_7 (Pan110_50510): BlaI family transcriptional regulator, penicillinase repressor [K02171]
* blaI_8 (Pan110_52970): BlaI family transcriptional regulator, penicillinase repressor [K02171]
* blaI_9 (Pan110_53050): BlaI family transcriptional regulator, penicillinase repressor [K02171]
* blaI_10 (Pan110_54590): BlaI family transcriptional regulator, penicillinase repressor [K02171]
* blaI_11 (Pan110_56620): BlaI family transcriptional regulator, penicillinase repressor [K02171]
* blaR1_5 (Pan110_19260): bla regulator protein blaR1 [K02172]
* mdtE_1 (Pan110_17730): membrane fusion protein, multidrug efflux system [K03585]
* mdtA_1 (Pan110_18230): membrane fusion protein, multidrug efflux system [K03585]
* mdtA_2 (Pan110_20170): membrane fusion protein, multidrug efflux system [K03585]
* cusB_2 (Pan110_35190): membrane fusion protein, multidrug efflux system [K03585]
* mdtE_2 (Pan110_39890): membrane fusion protein, multidrug efflux system [K03585]
* ftsI (Pan110_20530): Peptidoglycan D,D-transpeptidase FtsI [K03587; EC 3.4.16.4]
* pbpB (Pan110_05920): Penicillin-binding protein 2B [K05515; EC 3.4.16.4]
* Pan110_39820: Outer membrane efflux protein [K12340]
* acrF (Pan110_17740): multidrug efflux pump [K18138]
* mdtC_2 (Pan110_20160): multidrug efflux pump [K18138]
* bepE_1 (Pan110_31130): multidrug efflux pump [K18138]
* bepE_2 (Pan110_35180): multidrug efflux pump [K18138]
* bepE_3 (Pan110_39880): multidrug efflux pump [K18138]
* oprM (Pan110_39870): outer membrane protein, multidrug efflux system [K18139]
